N(7)-methylguanine-tRNA biosynthesis in Mycobacterium basiliense

Class: tRNA modification. Proteins placed by automatic annotation (unreviewed entries).

Member: tRNA (guanine(46)-N(7))-methyltransferase (EC 2.1.1.33). Genes: trmB (MB901379_00357, A0A447G8W7)
  guanosine(46) in tRNA + S-adenosyl-L-methionine = N(7)-methylguanosine(46) in tRNA + S-adenosyl-L-homocysteine [RHEA:42708]
